One subsystem of Gut microbiome atlas model msp_1207, a genome-scale metabolic model of unclassified Bacteroides (metagenomic species pangenome msp_1207): 15 reactions.
The model file names no subsystems; reactions are grouped by the subsystem or pathway that their identifiers have in BiGG, VMH, KEGG or MetaCyc, so a group may be only a fragment of its pathway.

1. L-Alanine:tRNA(Ala) ligase (AMP-forming), EC 6.1.1.7
   ATP + L-Alanine + H+ + tRNA(Ala) -> PPi + AMP + L-Alanyl-tRNA  (cytosol)

2. L-Arginine:tRNA(Arg) ligase (AMP-forming), EC 6.1.1.19
   ATP + L-Arginine + H+ + tRNA(Arg) -> PPi + AMP + L-Arginyl-tRNA  (cytosol)

3. L-Glutamine:tRNA(Gln) ligase (AMP-forming), EC 6.1.1.18
   ATP + L-Glutamine + H+ + tRNA(Gln) -> PPi + AMP + Gln-tRNA(Gln)  (cytosol)

4. Glycine:tRNA(Gly) ligase (AMP-forming), EC 6.1.1.14
   ATP + Glycine + H+ + tRNA(Gly) -> PPi + AMP + Glycyl-tRNA(Gly)  (cytosol)

5. L-Histidine:tRNA(His) ligase (AMP-forming), EC 6.1.1.21
   ATP + H+ + L-Histidine + tRNA(His) -> PPi + AMP + L-Histidyl-tRNA(His)  (cytosol)

6. L-Isoleucine:tRNA(Ile) ligase (AMP-forming), EC 6.1.1.5
   ATP + H+ + L-Isoleucine + tRNA(Ile) -> PPi + AMP + L-Isoleucyl-tRNA(Ile)  (cytosol)

7. L-Leucine:tRNA(Leu) ligase (AMP-forming), EC 6.1.1.4
   ATP + H+ + L-Leucine + tRNA(Leu) -> PPi + AMP + L-Leucyl-tRNA  (cytosol)

8. L-Methionine:tRNAMet ligase (AMP-forming), EC 6.1.1.10
   ATP + L-Methionine + H+ + tRNA(Met) -> PPi + AMP + L-Methionyl-tRNA  (cytosol)

9. L-Phenylalanine:tRNA(Ala) ligase (AMP-forming), EC 6.1.1.20
   ATP + L-Phenylalanine + H+ + tRNA(Phe) -> PPi + AMP + L-Phenylalanyl-tRNA(Phe)  (cytosol)

10. L-Proline:tRNA(Pro) ligase (AMP-forming), EC 6.1.1.15
   ATP + H+ + L-Proline + tRNA(Pro) -> PPi + AMP + L-Prolyl-tRNA(Pro)  (cytosol)

11. L-Serine:tRNA(Ser) ligase (AMP-forming), EC 6.1.1.11
   ATP + L-Serine + tRNA(Ser) -> PPi + AMP + L-Seryl-tRNA(Ser)  (cytosol)

12. L-Threonine:tRNA(Thr) ligase (AMP-forming), EC 6.1.1.3
   ATP + L-Threonine + tRNA(Thr) -> PPi + AMP + L-Threonyl-tRNA(Thr)  (cytosol)

13. L-Tryptophan -tRNA(Trp) ligase (AMP-forming), EC 6.1.1.2
   ATP + L-Tryptophan + H+ + tRNA(Trp) -> PPi + AMP + L-Tryptophanyl-tRNA(Trp)  (cytosol)

14. L-Valine:tRNAVal ligase (AMP-forming), EC 6.1.1.9
   ATP + H+ + L-Valine + tRNA(Val) -> PPi + AMP + L-Valyl-tRNA(Val)  (cytosol)

15. L-Aspartate:tRNA(Asp) ligase (AMP-forming), EC 6.1.1.12, 6.1.1.23
   ATP + L-Aspartate + H+ + tRNA(Asp) -> PPi + AMP + L-Aspartyl-tRNA(Asp)  (cytosol)

Subsystem: Aminoacyl-tRNA biosynthesis